Multi-process regulation > circadian clock system > evening element regulation > Evening Complex (EC) > component ELF3
Ananas comosus, MapMan bin assignment (PLAZA 5.0)

Identifier: 27.1.6.3.2
Parent bin: Multi-process regulation > circadian clock system > evening element regulation > Evening Complex (EC)

Genes assigned to this bin (1):
- LOC109722159 (protein HEADING DATE 3B)
